pyridoxal 5'-phosphate biosynthesis II

Organism: Cucumis sativus
Source: CucumberCyc enzyme list, placed on PMN pathways by enzyme name (computationally predicted pathway/genome database)

Steps:
1. aldehydo-D-ribose 5-phosphate + D-glyceraldehyde 3-phosphate + L-glutamine => H+ + pyridoxal 5'-phosphate + L-glutamate + phosphate + 3 H2O (EC 4.3.3.6; RXN-11322)
   enzyme: pyridoxal 5'-phosphate synthase, encoded by Cucsa.118170, Cucsa.139260, Cucsa.359110, Cucsa.176360

Genes (4): Cucsa.118170, Cucsa.139260, Cucsa.359110, Cucsa.176360

Identifier: PWY-6466
Synonyms: vitamin B6 biosynthesis
Pathway class: Vitamin B6 Biosynthesis
Linked pathways: pyridoxal 5'-phosphate -> 4-amino-2-methyl-5-diphosphomethylpyrimidine biosynthesis II; D-glyceraldehyde 3-phosphate -> Glycolysis; D-ribose 5-phosphate -> pentose phosphate pathway (non-oxidative branch); L-glutamine -> L-glutamine biosynthesis I
Evidence in the reference record: experimental
References: PMID 20919991, 15771487, 16157873, 19523954, 14764090, 12271461, 12649274, 9791124

Summary (from the reference record of this pathway):
Pyridoxal-5'-phosphate (PLP, vitamin B6) is an essential cofactor in all living systems [PMID 7748903]. It plays an important role in amino acid and carbohydrate metabolism and has also been implicated in singlet oxygen resistance [PMID 11701851]. Some anaerobic bacteria, such as E. coli, synthsize pyridoxal 5'-phosphate from D-erythrose-4-phosphate and 1-deoxy-D-xylulose 5-phosphate in a multistep pathway, as described in pyridoxal 5'-phosphate biosynthesis I in MetaCyc. However, most bacteria, as well as archaebacteria, fungi, and plants synthesize PLP in a single complex reaction, as described in here. The reaction is catalyzed by the pyridoxal 5'-phosphate synthase complex, a dimeric complex that includes two different subunits [PMID 16030023]. The glutamine hydrolase subunit (encoded by pdxT) catalyzes the hydrolysis of L-glutamine, producing L-glutamate and ammonia [PMID 14585832]. The ammonia is not released from the enzyme - instead, it is channeled to the active site of the synthase subunit (pdxS) by a 100Å tunnel. The synthase subunit (Pdx1, pdxS) condenses the ammonium with D-ribose-5-phosphate and D-glyceraldehyde-3-phosphate in a complex series of reactions and produces pyridoxal 5'-phosphate [PMID 18271580]. The purified proteins have been used in vitro in a reconstituted system [PMID 15771487], and a detailed model for the enzyme's mechanism has been suggested [PMID 17189272, 18271580, 18260082, 18516049].
